# Homologous recombination - Polaribacter reichenbachii
KEGG pathway prn03440
Organism: Polaribacter reichenbachii (Prokaryotes > Bacteria > Bacteroidota > Polaribacter)
Projected from a reference pathway through KEGG orthologs, so not all of it need apply to this organism.
Only part of this genome's gene assignments is listed here.
Class: Genetic Information Processing > Replication and repair

Genes:
- BW723_02485: polyribonucleotide nucleotidyltransferase [K00962; EC 2.7.7.8]
- BW723_02195: crossover junction endodeoxyribonuclease RuvC [K01159; EC 3.1.21.10]
- BW723_13065: replicative DNA helicase [K02314; EC 5.6.2.3]
- BW723_02510: DNA primase [K02316; EC 2.7.7.101]
- BW723_06970: DNA polymerase I [K02335; EC 2.7.7.7]
- BW723_08350: DNA polymerase III subunit alpha [K02337; EC 2.7.7.7]
- BW723_16575: DNA polymerase III subunit alpha [K02337; EC 2.7.7.7]
- BW723_17060: DNA polymerase III subunit beta [K02338; EC 2.7.7.7]
- BW723_15060: DNA polymerase III subunit delta [K02340; EC 2.7.7.7]
- BW723_04530: DNA polymerase III subunit delta' [K02341; EC 2.7.7.7]
- BW723_08270: DNA polymerase III subunit epsilon [K02342; EC 2.7.7.7]
- BW723_09930: DNA polymerase III subunit epsilon [K02342; EC 2.7.7.7]
- BW723_13185: DNA polymerase III subunit epsilon [K02342; EC 2.7.7.7]
- BW723_15905: transposase [K02342; EC 2.7.7.7]
- BW723_16910: 3'-5' exonuclease [K02342; EC 2.7.7.7]
- BW723_12345: DNA polymerase III subunit gamma/tau [K02343; EC 2.7.7.7]
- BW723_13270: DNA topoisomerase III [K03169; EC 5.6.2.1]
- BW723_03600: Holliday junction branch migration DNA helicase RuvB [K03551; EC 5.6.2.4]
- BW723_03215: DNA repair protein RecO [K03584]
- BW723_02090: DNA helicase RecQ [K03654; EC 5.6.2.4]
- BW723_12940: ATP-dependent DNA helicase RecQ [K03654; EC 5.6.2.4]
- BW723_16450: DEAD/DEAH box helicase [K03654; EC 5.6.2.4]
- BW723_05545: transcriptional regulator [K03655; EC 5.6.2.4]
- BW723_16175: DNA helicase RecG [K03655; EC 5.6.2.4]
- BW723_13375: ATP-dependent DNA helicase [K03657; EC 5.6.2.4]
- BW723_15430: primosomal protein N' [K04066; EC 5.6.2.4]
